L-arginine biosynthesis in Natrinema zhouii

Class: Amino-acid biosynthesis. Proteins placed by automatic annotation (unreviewed entries).

Sub-pathway: carbamoyl phosphate from bicarbonate
Step 1 of 1: carbamoyl-phosphate synthase (glutamine-hydrolyzing) (EC 6.3.5.5). Genes: carA (HYG81_12295, A0A7D6H3Y9)
  hydrogencarbonate + L-glutamine + 2 ATP + H2O = carbamoyl phosphate + L-glutamate + 2 ADP + phosphate + 2 H(+) [RHEA:18633]
  L-glutamine + H2O = L-glutamate + NH4(+) [RHEA:15889]
Step 1 of 1: carbamoyl-phosphate synthase (glutamine-hydrolyzing) (EC 6.3.5.5); carbamoyl-phosphate synthase (ammonia) (EC 6.3.4.16). Genes: carB (HYG81_07820, A0A7D6CRL8)
  hydrogencarbonate + L-glutamine + 2 ATP + H2O = carbamoyl phosphate + L-glutamate + 2 ADP + phosphate + 2 H(+) [RHEA:18633]
  hydrogencarbonate + NH4(+) + 2 ATP = carbamoyl phosphate + 2 ADP + phosphate + 2 H(+) [RHEA:18029]

Sub-pathway: L-arginine from L-ornithine and carbamoyl phosphate
Step 2 of 3: argininosuccinate synthase (EC 6.3.4.5). Genes: argG (HYG81_11405, A0A7D6GT37)
  L-citrulline + L-aspartate + ATP = 2-(N(omega)-L-arginino)succinate + AMP + diphosphate + H(+) [RHEA:10932]
Step 3 of 3: argininosuccinate lyase (EC 4.3.2.1). Genes: argH (HYG81_11410, A0A7D6GY64)
  2-(N(omega)-L-arginino)succinate = fumarate + L-arginine [RHEA:24020]

Not placed at a step:
Member: [amino-group carrier protein]-L-glutamate 6-kinase (EC 2.7.2.19); [amino-group carrier protein]-L-2-aminoadipate 6-kinase (EC 2.7.2.17). Genes: lysZ (HYG81_11430, A0A7D6CNB7)
  [amino-group carrier protein]-C-terminal-gamma-(L-glutamyl)-L-glutamate + ATP = [amino-group carrier protein]-C-terminal-gamma-(5-phospho-L-glutamyl)-L-glutamate + ADP [RHEA:52632]
  [amino-group carrier protein]-C-terminal-N-(1,4-dicarboxybutan-1-yl)-L-glutamine + ATP = [amino-group carrier protein]-C-terminal-N-(1-carboxy-5-phosphooxy-5-oxopentan-1-yl)-L-glutamine + ADP [RHEA:41944]
Member: [amino-group carrier protein]-5-phospho-L-glutamate reductase (EC 1.2.1.106); [amino-group carrier protein]-6-phospho-L-2-aminoadipate reductase (EC 1.2.1.103). Genes: lysY (HYG81_11425, A0A7D6H3Q6)
  [amino-group carrier protein]-C-terminal-gamma-(L-glutamyl-5-semialdehyde)-L-glutamate + phosphate + NADP(+) = [amino-group carrier protein]-C-terminal-gamma-(5-phospho-L-glutamyl)-L-glutamate + NADPH + H(+) [RHEA:52668]
  [amino-group carrier protein]-C-terminal-N-(1-carboxy-5-oxopentan-1-yl)-L-glutamine + phosphate + NADP(+) = [amino-group carrier protein]-C-terminal-N-(1-carboxy-5-phosphooxy-5-oxopentan-1-yl)-L-glutamine + NADPH + H(+) [RHEA:41948]
Member: [amino group carrier protein]-ornithine hydrolase (EC 3.5.1.132); [amino group carrier protein]-lysine hydrolase (EC 3.5.1.130). Genes: lysK (HYG81_11440, A0A7D6CP44)
  [amino-group carrier protein]-C-terminal-gamma-(L-ornithyl)-L-glutamate + H2O = [amino-group carrier protein]-C-terminal-L-glutamate + L-ornithine [RHEA:52676]
  [amino-group carrier protein]-C-terminal-gamma-(L-lysyl)-L-glutamate + H2O = [amino-group carrier protein]-C-terminal-L-glutamate + L-lysine [RHEA:48684]
